DTDP-L-rhamnose biosynthesis in Corynebacterium provencense

Class: Carbohydrate biosynthesis. Proteins placed by automatic annotation (unreviewed entries).

Other members. Genes: rmlD (Csp1_07750, A0A2Z3YSM2)
